Fatty acid biosynthesis in unclassified Lachnospiraceae (metagenomic species pangenome msp_1402)
Subsystem of Gut microbiome atlas model msp_1402, a genome-scale metabolic model of unclassified Lachnospiraceae (metagenomic species pangenome msp_1402). It holds 38 reactions.
The model file names no subsystems; reactions are grouped by the subsystem or pathway that their identifiers have in BiGG, VMH, KEGG or MetaCyc, so a group may be only a fragment of its pathway.

1. Acetyl-CoA:carbon-dioxide ligase (ADP-forming), EC 6.4.1.2
   ATP + Acetyl-CoA + H2CO3 <-> ADP + Phosphate + H+ + Malonyl-CoA  (cytosol)

2. malonyl-ACP:[acyl-carrier-protein] transferase, EC 2.3.1.0, 2.3.1.39, 2.3.1.85, 2.3.1.86
   Malonyl-CoA + ACP <-> CoA + Malonyl-acyl-carrierprotein-  (cytosol)

3. Octanoyl-[acyl-carrier protein]:malonyl-[acyl-carrier-protein], EC 2.3.1.41, 2.3.1.85, 2.3.1.86, 2.3.1.179, 2.3.1.180
   H+ + Octanoyl-ACP + Malonyl-acyl-carrierprotein- -> CO2 + 3-oxodecanoyl-acp + ACP  (cytosol)

4. (3R)-3-Hydroxydecanoyl-[acyl-carrier-protein]:NADP+ oxidoreductase, EC 1.1.1.100, 2.3.1.85, 2.3.1.86
   NADPH + H+ + 3-oxodecanoyl-acp -> NADP + (R)-3-Hydroxydecanoyl-[acyl-carrier protein]  (cytosol)

5. (3R)-3-Hydroxybutanoyl-[acyl-carrier-protein] hydro-lyase, EC 2.3.1.85, 2.3.1.86, 4.2.1.58, 4.2.1.60, 4.2.1.61
   (R)-3-Hydroxydecanoyl-[acyl-carrier protein] <-> H2O + (2E)-Decenoyl-[acp]  (cytosol)

6. Decanoyl-[acyl-carrier protein]:malonyl-CoA, EC 1.3.1.9, 2.3.1.86
   NADH + H+ + (2E)-Decenoyl-[acp] -> NAD + Decanoyl-ACP  (cytosol)

7. Decanoyl-[acyl-carrier protein]:malonyl-[acyl-carrier-protein], EC 2.3.1.41, 2.3.1.85, 2.3.1.86, 2.3.1.179, 2.3.1.180
   H+ + Decanoyl-ACP + Malonyl-acyl-carrierprotein- -> CO2 + 3-oxododecanoyl-acp + ACP  (cytosol)

8. (3R)-3-Hydroxydodecanoyl-[acyl-carrier-protein]:NADP+ oxidoreductase, EC 1.1.1.100, 2.3.1.85, 2.3.1.86
   NADPH + H+ + 3-oxododecanoyl-acp -> NADP + D-3-Hydroxydodecanoyl-[acp]  (cytosol)

9. (3R)-3-Hydroxybutanoyl-[acyl-carrier-protein] hydro-lyase, EC 2.3.1.85, 2.3.1.86, 4.2.1.58, 4.2.1.60, 4.2.1.61
   D-3-Hydroxydodecanoyl-[acp] <-> H2O + (2E)-Dodecenoyl-[acp]  (cytosol)

10. Dodecanoyl-[acyl-carrier protein]:malonyl-CoA, EC 1.3.1.9, 2.3.1.86
   NADH + H+ + (2E)-Dodecenoyl-[acp] -> NAD + Dodecanoyl-ACP  (cytosol)

11. dodecanoyl-[acyl-carrier-protein]:malonyl-[acyl-carrier-protein], EC 2.3.1.41, 2.3.1.85, 2.3.1.86, 2.3.1.179, 2.3.1.180
   H+ + Dodecanoyl-ACP + Malonyl-acyl-carrierprotein- -> CO2 + 3-oxotetradecanoyl-acp + ACP  (cytosol)

12. (3R)-3-Hydroxytetradecanoyl-[acyl-carrier-protein]:NADP+, EC 1.1.1.100, 2.3.1.85, 2.3.1.86
   NADPH + H+ + 3-oxotetradecanoyl-acp -> NADP + HMA  (cytosol)

13. (3R)-3-Hydroxypalmitoyl-[acyl-carrier-protein] hydro-lyase, EC 2.3.1.85, 2.3.1.86, 4.2.1.61
   HMA <-> H2O + (2E)-Tetradecenoyl-[acp]  (cytosol)

14. Tetradecanoyl-[acyl-carrier protein]:malonyl-CoA, EC 1.3.1.9, 2.3.1.86
   NADH + H+ + (2E)-Tetradecenoyl-[acp] -> NAD + Myristoyl-ACP  (cytosol)

15. Tetradecanoyl-[acyl-carrier protein]:malonyl-[acyl-carrier-protein], EC 2.3.1.41, 2.3.1.85, 2.3.1.86, 2.3.1.179, 2.3.1.180
   H+ + Myristoyl-ACP + Malonyl-acyl-carrierprotein- -> CO2 + 3-oxohexadecanoyl-acp + ACP  (cytosol)

16. (3R)-3-Hydroxypalmitoyl-[acyl-carrier-protein]:NADP+ oxidoreductase, EC 1.1.1.100, 2.3.1.85, 2.3.1.86
   NADPH + H+ + 3-oxohexadecanoyl-acp -> NADP + R-3-hydroxypalmitoyl-acyl-carrierprotein-  (cytosol)

17. (3R)-3-Hydroxypalmitoyl-[acyl-carrier-protein] hydro-lyase, EC 2.3.1.85, 2.3.1.86, 4.2.1.61
   R-3-hydroxypalmitoyl-acyl-carrierprotein- <-> H2O + (2E)-Hexadecenoyl-[acp]  (cytosol)

18. Hexadecanoyl-[acyl-carrier protein]:malonyl-CoA, EC 1.3.1.9, 2.3.1.86
   NADH + H+ + (2E)-Hexadecenoyl-[acp] -> NAD + hexadecanoyl-acp  (cytosol)

19. Dodecanoyl-[acyl-carrier-protein] hydrolase, EC 3.1.2.21, 3.1.2.14
   H2O + Dodecanoyl-ACP -> H+ + ddca + ACP  (cytosol)

20. fatty-acyl-ACP hydrolase, EC 3.1.2.14, 3.1.2.-
   H2O + Decanoyl-ACP -> H+ + Decanoate + ACP  (cytosol)

21. butyryl-[acyl-carrier protein]:malonyl-[acyl-carrier-protein], EC 2.3.1.41, 2.3.1.85, 2.3.1.86, 2.3.1.179, 2.3.1.180
   H+ + Butyryl-ACP + Malonyl-acyl-carrierprotein- -> CO2 + 3-Oxohexanoyl-[acp] + ACP  (cytosol)

22. (3R)-3-Hydroxyhexanoyl-[acyl-carrier-protein]:NADP+ oxidoreductase, EC 1.1.1.100, 2.3.1.85, 2.3.1.86
   NADPH + H+ + 3-Oxohexanoyl-[acp] -> NADP + D-3-Hydroxyhexanoyl-[acp]  (cytosol)

23. (3R)-3-Hydroxybutanoyl-[acyl-carrier-protein] hydro-lyase, EC 2.3.1.85, 2.3.1.86, 4.2.1.58
   D-3-Hydroxyhexanoyl-[acp] <-> H2O + (2E)-Hexenoyl-[acp]  (cytosol)

24. Hexanoyl-[acyl-carrier protein]:malonyl-CoA, EC 1.3.1.9, 2.3.1.86
   NADH + H+ + (2E)-Hexenoyl-[acp] -> NAD + Hexanoyl-ACP  (cytosol)

25. hexanoyl-[acyl-carrier protein]:malonyl-[acyl-carrier-protein], EC 2.3.1.41, 2.3.1.85, 2.3.1.86, 2.3.1.179, 2.3.1.180
   H+ + Hexanoyl-ACP + Malonyl-acyl-carrierprotein- -> CO2 + 3-oxooctanoyl-acp + ACP  (cytosol)

26. (3R)-3-Hydroxyoctanoyl-[acyl-carrier-protein]:NADP+ oxidoreductase, EC 1.1.1.100, 2.3.1.85, 2.3.1.86
   NADPH + H+ + 3-oxooctanoyl-acp -> NADP + (R)-3-Hydroxyoctanoyl-[acyl-carrier protein]  (cytosol)

27. (3R)-3-Hydroxybutanoyl-[acyl-carrier-protein] hydro-lyase, EC 2.3.1.85, 2.3.1.86, 4.2.1.58, 4.2.1.59, 4.2.1.61
   (R)-3-Hydroxyoctanoyl-[acyl-carrier protein] <-> H2O + (2E)-Octenoyl-[acp]  (cytosol)

28. Octanoyl-[acyl-carrier protein]:malonyl-CoA, EC 1.3.1.9, 2.3.1.86
   NADH + H+ + (2E)-Octenoyl-[acp] -> NAD + Octanoyl-ACP  (cytosol)

29. fatty-acyl-ACP hydrolase, EC 3.1.2.14, 3.1.2.-
   H2O + Octanoyl-ACP -> H+ + octanoate + ACP  (cytosol)

30. Acyl-[acyl-carrier-protein]:malonyl-[acyl-carrier-protein], EC 2.3.1.41, 2.3.1.85, 2.3.1.86, 2.3.1.179, 2.3.1.180
   H+ + Malonyl-acyl-carrierprotein- + Acetyl-ACP -> CO2 + Acetoacetyl-ACP + ACP  (cytosol)

31. (3R)-3-Hydroxybutanoyl-[acyl-carrier protein]:NADP+ oxidoreductase, EC 1.1.1.100, 2.3.1.85, 2.3.1.86
   NADP + (R)-3-Hydroxybutanoyl-[acyl-carrier protein] <-> NADPH + H+ + Acetoacetyl-ACP  (cytosol)

32. (3R)-3-Hydroxybutanoyl-[acyl-carrier-protein] hydro-lyase, EC 4.2.1.58
   (R)-3-Hydroxybutanoyl-[acyl-carrier protein] <-> H2O + But-2-enoyl-[acyl-carrier protein]  (cytosol)

33. Butyryl-[acyl-carrier protein]:malonyl-CoA, EC 1.3.1.9, 2.3.1.86
   NADH + H+ + But-2-enoyl-[acyl-carrier protein] -> NAD + Butyryl-ACP  (cytosol)

34. Oleoyl-[acyl-carrier-protein] hydrolase, EC 3.1.2.14
   H2O + Octadecenoyl-ACP -> H+ + Oleate + ACP  (cytosol)

35. 3oxoacyl-acp reductase (c18:0), EC 1.1.1.100
   NADPH + H+ + 3-Oxostearoyl-[acp] -> NADP + 3-Hydroxystearoyl-[acp]  (cytosol)

36. 3hydroxyacyl-acp dehydratase (c18:0), EC 4.2.1.-
   H2O + (2E)-Octadecenoyl-[acp] -> 3-Hydroxystearoyl-[acp]  (cytosol)

37. rxn07579, EC 1.3.1.-
   NADH + H+ + (2E)-Octadecenoyl-[acp] -> NAD + Stearoyl-[acyl-carrier protein]  (cytosol)

38. fatty-acyl-ACP hydrolase, EC 3.1.2.14
   H2O + Octadecanoyl-ACP -> H+ + ocdca + ACP  (cytosol)